Cofactor and Prosthetic Group Biosynthesis in Ferrovum myxofaciens P3G
Subsystem of EMBL GEMs Ferrovum myxofaciens P3G, a genome-scale metabolic model of Ferrovum myxofaciens P3G. It holds 114 reactions and 90 genes.
The model file names no subsystems; reactions are grouped by the subsystem or pathway that their identifiers have in BiGG, VMH, KEGG or MetaCyc, so a group may be only a fragment of its pathway.

- Chorismate + L-Glutamine → 4-amino-4-deoxychorismate + L-Glutamate in the cytosol. 4-amino-4-deoxychorismate synthase (EC 2.6.1.85), encoded by pabB [WP_031597002_1].
- 4-amino-4-deoxychorismate → 4-Aminobenzoate + H+ + Pyruvate in the cytosol. 4-aminobenzoate synthase (EC 4.1.3.38), encoded by pabB [WP_031597002_1] or WP_051862227.1.
- 4-Aminobenzoate + 6-hydroxymethyl-dihydropterin pyrophosphate → Dihydropteroate + Diphosphate in the cytosol. Dihydropteroate synthase (EC 2.5.1.15), encoded by WP_051861862.1.
- ATP + Dihydropteroate + L-Glutamate → ADP + 7,8-Dihydrofolate + H+ + Phosphate in the cytosol. Dihydrofolate synthase (EC 6.3.2.17), encoded by WP_051862432.1.
- 7,8-Dihydrofolate + H+ + NADPH ⇌ NADP+ + 5,6,7,8-Tetrahydrofolate in the cytosol. Dihydrofolate reductase (EC 1.5.1.3), encoded by WP_051862550.1.
- Glyceraldehyde 3-phosphate + H+ + Pyruvate → CO2 + 1-deoxy-D-xylulose 5-phosphate in the cytosol. 1-deoxy-D-xylulose 5-phosphate synthase (EC 2.2.1.7), encoded by WP_031595960.1.
- 1-deoxy-D-xylulose 5-phosphate + H+ + NADPH → 2-C-methyl-D-erythritol 4-phosphate + NADP+ in the cytosol. 1-deoxy-D-xylulose reductoisomerase (EC 1.1.1.267), encoded by dxr [WP_031597814_1].
- 2-C-methyl-D-erythritol 4-phosphate + CTP + H+ → 4-(cytidine 5'-diphospho)-2-C-methyl-D-erythritol + Diphosphate in the cytosol. 2-C-methyl-D-erythritol 4-phosphate cytidylyltransferase (EC 2.7.7.60), encoded by WP_031596852.1.
- 4-(cytidine 5'-diphospho)-2-C-methyl-D-erythritol + ATP → 2-phospho-4-(cytidine 5'-diphospho)-2-C-methyl-D-erythritol + ADP + H+ in the cytosol. 4-(cytidine 5'-diphospho)-2-C-methyl-D-erythritol kinase (EC 2.7.1.148), encoded by ispE [WP_031595643_1].
- 2-phospho-4-(cytidine 5'-diphospho)-2-C-methyl-D-erythritol → 2-C-methyl-D-erythritol 2,4-cyclodiphosphate + CMP in the cytosol. 2-C-methyl-D-erythritol 2,4-cyclodiphosphate synthase (EC 4.6.1.12), encoded by WP_031596850.1.
- 2-C-methyl-D-erythritol 2,4-cyclodiphosphate + NADH → 1-hydroxy-2-methyl-2-(E)-butenyl 4-diphosphate + H2O + NAD+ in the cytosol. 2C-methyl-D-erythritol 2,4 cyclodiphosphate dehydratase, encoded by WP_031596893.1.
- H+ + 1-hydroxy-2-methyl-2-(E)-butenyl 4-diphosphate + NADH → Dimethylallyl diphosphate + H2O + NAD+ in the cytosol. 1-hydroxy-2-methyl-2-(E)-butenyl 4-diphosphate reductase (dmpp) (EC 1.17.1.2), encoded by ispH [WP_031595983_1] or rpsA [WP_031596197_1].
- Dimethylallyl diphosphate + Isopentenyl diphosphate → Geranyl diphosphate + Diphosphate in the cytosol. Dimethylallyltranstransferase (EC 2.5.1.1), encoded by WP_031595958.1.
- Geranyl diphosphate + Isopentenyl diphosphate → Farnesyl diphosphate + Diphosphate in the cytosol. Geranyltranstransferase (EC 2.5.1.10), encoded by WP_031595958.1.
- Farnesyl diphosphate + H2O + Protoheme → Heme O + Diphosphate in the cytosol. Heme O synthase (EC 2.5.1.-), encoded by cyoE [WP_051861729_1].
- Farnesyl diphosphate + 5 Isopentenyl diphosphate → All-trans-Octaprenyl diphosphate + 5 Diphosphate in the cytosol. Octaprenyl pyrophosphate synthase (EC 2.5.1.90), encoded by WP_031596423.1.
- 1,4-Dihydroxy-2-naphthoate + All-trans-Octaprenyl diphosphate → 2-Demethylmenaquinone 8 + CO2 + H+ + Diphosphate in the cytosol. 1,4-dihydroxy-2-naphthoate octaprenyltransferase, no gene assigned.
- 2-Demethylmenaquinone 8 + S-Adenosyl-L-methionine → S-Adenosyl-L-homocysteine + H+ + Menaquinone 8 in the cytosol. S-adenosylmethione:2-demethylmenaquinone methyltransferase, encoded by WP_031595693.1.
- L-Aspartate + Menaquinone 8 → H+ + Iminoaspartate + Menaquinol 8 in the cytosol. L-aspartate oxidase, encoded by WP_031596989.1.
- Dihydroxyacetone phosphate + Iminoaspartate → 2 H2O + Phosphate + Quinolinate in the cytosol. Quinolinate synthase (EC 2.5.1.72), encoded by WP_031596990.1.
- 2 H+ + 5-Phospho-alpha-D-ribose 1-diphosphate + Quinolinate → CO2 + Nicotinate D-ribonucleotide + Diphosphate in the cytosol. Nicotinate-nucleotide diphosphorylase (carboxylating) (EC 2.4.2.19), encoded by WP_031596992.1.
- 4-Hydroxybenzoate + All-trans-Octaprenyl diphosphate → 3-Octaprenyl-4-hydroxybenzoate + Diphosphate in the cytosol. Hydroxybenzoate octaprenyltransferase (EC 2.5.1.39), encoded by WP_031596552.1.
- 3-Octaprenyl-4-hydroxybenzoate + H+ → 2-Octaprenylphenol + CO2 in the cytosol. Octaprenyl-hydroxybenzoate decarboxylase (EC 4.1.1.98), no gene assigned.
- 2-Octaprenylphenol + 0.5 O2 → 2-Octaprenyl-6-hydroxyphenol in the cytosol. 2-Octaprenylphenol hydroxylase, encoded by ubiB [WP_035416993_1].
- Farnesyl diphosphate + 8 Isopentenyl diphosphate → 8 Diphosphate + Undecaprenyl diphosphate in the cytosol. Undecaprenyl diphosphate synthase (EC 2.5.1, 2.5.1.31, 2.5.1.), encoded by uppS [WP_031597812_1].
- H+ + 1-hydroxy-2-methyl-2-(E)-butenyl 4-diphosphate + NADH → H2O + Isopentenyl diphosphate + NAD+ in the cytosol. 1-hydroxy-2-methyl-2-(E)-butenyl 4-diphosphate reductase (ipdp) (EC 1.17.1.2), encoded by ispH [WP_031595983_1] or rpsA [WP_031596197_1].
- 1-deoxy-D-xylulose 5-phosphate + NAD+ + O-Phospho-4-hydroxy-L-threonine → CO2 + H+ + 2 H2O + NADH + Pyridoxine 5'-phosphate + Phosphate in the cytosol. Pyridoxine 5'-phosphate synthase, encoded by pdxJ [WP_031596124_1] and WP_031598035.1.
- NAD+ + Pyridoxine 5'-phosphate → H+ + NADH + Pyridoxal 5'-phosphate in the cytosol. Pyridoxine 5'-phosphate oxidase (anaerboic, no gene assigned.
- D-Alanine + Pyridoxal 5'-phosphate → Pyridoxamine 5'-phosphate + Pyruvate in the cytosol. D-alanine transaminase, encoded by WP_031597720.1.
- H2O + O2 + Pyridoxamine 5'-phosphate → Hydrogen peroxide + Ammonium + Pyridoxal 5'-phosphate in the cytosol. Pyridoxamine 5'-phosphate oxidase (EC 1.4.3.5), no gene assigned.
- L-Alanine + Pyridoxal 5'-phosphate → Pyridoxamine 5'-phosphate + Pyruvate in the cytosol. Alanine transaminase, encoded by WP_031597720.1.
- ATP + L-Cysteine + 1-deoxy-D-xylulose 5-phosphate + L-Tyrosine → 4-Methyl-5-(2-phosphoethyl)-thiazole + L-Alanine + AMP + CO2 + H+ + H2O + Diphosphate + 4-Hydroxy-benzyl alcohol in the cytosol. Thiazole phosphate synthesis, encoded by thiS [WP_031596485_1] or WP_031597448.1.
- 2-Methyl-4-amino-5-hydroxymethylpyrimidine diphosphate + 4-Methyl-5-(2-phosphoethyl)-thiazole + H+ → Diphosphate + Thiamin monophosphate in the cytosol. Thiamine-phosphate diphosphorylase (EC 2.5.1.3), encoded by WP_031596782.1.
- ATP + Thiamin monophosphate → ADP + Thiamine diphosphate in the cytosol. Thiamine-phosphate kinase (EC 2.7.4.16), encoded by WP_031597448.1.
- ATP + Dehydroglycine + 1-deoxy-D-xylulose 5-phosphate + H+ + IscS with bound sulfur + NADPH → 4-Methyl-5-(2-phosphoethyl)-thiazole + AMP + CO2 + 2 H2O + IscS sulfur acceptor protein + NADP+ + Diphosphate in the cytosol. Thiazole phosphate synthesis, no gene assigned.
- L-Cysteine + IscS sulfur acceptor protein → L-Alanine + IscS with bound sulfur in the cytosol. ISC Cysteine desulfuration, encoded by WP_051861901.1.
- [2Fe-1S] desulfurated iron-sulfur cluster + IscS with bound sulfur + IscU scaffold protein → 4 H+ + IscS sulfur acceptor protein + IscU with bound [2Fe-2S] cluster in the cytosol. ISC [2Fe-2S] regeneration, encoded by sufU [WP_031598341_1] and WP_051861901.1.
- FADH2 + 2 Fe2+ + 2 IscS with bound sulfur + IscU with bound [2Fe-2S] cluster → FAD + 6 H+ + 2 IscS sulfur acceptor protein + IscU with two bound [2Fe-2S] clusters in the cytosol. ISC [2Fe-2S] Synthesis II, encoded by sufU [WP_031598341_1] and WP_051861901.1.
- FADH2 + 2 H+ + IscU with two bound [2Fe-2S] clusters → FAD + IscU with bound [4Fe-4S] cluster in the cytosol. ISC [4Fe-4S] Reduction, encoded by sufU [WP_031598341_1] or (sufU [WP_031598341_1] and WP_051861901.1).
- 4 H+ + IscU with bound [4Fe-4S] cluster → [4Fe-4S] iron-sulfur cluster + IscU scaffold protein in the cytosol. ISC [4Fe-4S] Transfer, encoded by (WP_031598102.1 and sufU [WP_031598341_1]) or (sufU [WP_031598341_1] and WP_051861901.1).
- [4Fe-4S] iron-sulfur cluster + 2 S-Adenosyl-L-methionine + H+ + NAD+ + Octanoate (protein bound) → [2Fe-2S] iron-sulfur cluster + 2 5'-Deoxyadenosine + 2 Fe2+ + Lipoate (protein bound) + 2 L-Methionine + NADH in the cytosol. Lipoate synthase, encoded by WP_031595663.1.
- [2Fe-2S] iron-sulfur cluster + S-Adenosyl-L-methionine + Dethiobiotin → [2Fe-1S] desulfurated iron-sulfur cluster + Biotin + 5'-Deoxyadenosine + H+ + L-Methionine in the cytosol. Biotin synthase, encoded by bioB [WP_031597509_1].
- Dethiobiotin + 2 Sulfur ⇌ Biotin + Hydrogen sulfide in the cytosol. Biotin synthase (EC 2.8.1.6), no gene assigned.
- 5'-Deoxyadenosine + H2O → 5'-deoxyribose + Adenine in the cytosol. 5'-deoxyadenosine nuclosidase, no gene assigned.
- Fe2+ + Protoporphyrin → 2 H+ + Protoheme in the cytosol. Ferrochelatase (EC 4.99.1.1), encoded by hemH [WP_031595250_1].
- Fe2+ + Sirohydrochlorin → 3 H+ + Siroheme in the cytosol. Sirohydrochlorin ferrochelatase (EC 4.99.1.4), encoded by WP_084189910.1.
- 4 H+ + IscU with bound [2Fe-2S] cluster → [2Fe-2S] iron-sulfur cluster + IscU scaffold protein in the cytosol. ISC [2Fe-2S] Transfer, encoded by (WP_031598102.1 and sufU [WP_031598341_1]) or (sufU [WP_031598341_1] and WP_051861901.1).
- ATP + L-Cysteine + L-Glutamate → ADP + Gamma-L-Glutamyl-L-cysteine + H+ + Phosphate in the cytosol. Gamma-glutamylcysteine synthetase (EC 6.3.2.2), no gene assigned.
- ATP + Gamma-L-Glutamyl-L-cysteine + Glycine → ADP + Reduced glutathione + H+ + Phosphate in the cytosol. Glutathione synthetase (EC 6.3.2.3), encoded by WP_031598351.1.
- Oxidized glutathione + H+ + NADPH ⇌ 2 Reduced glutathione + NADP+ in the cytosol. Glutathione oxidoreductase (EC 1.8.1.7), no gene assigned.
- ATP + L-Glutamate + TRNA (Glu) → AMP + L-Glutamyl-tRNA(Glu) + Diphosphate in the cytosol. Glutamyl-tRNA synthetase (EC 6.1.1.24), encoded by WP_031598109.1.
- L-Glutamyl-tRNA(Glu) + H+ + NADPH → L-Glutamate 1-semialdehyde + NADP+ + TRNA (Glu) in the cytosol. Glutamyl-tRNA reductase (EC 1.2.1.70), encoded by WP_031596049.1.
- L-Glutamate 1-semialdehyde ⇌ 5-Amino-4-oxopentanoate in the cytosol. Glutamate-1-semialdehyde aminotransferase (EC 5.4.3.8), encoded by hemL [WP_031596783_1].
- 2 5-Amino-4-oxopentanoate → H+ + 2 H2O + Porphobilinogen in the cytosol. Porphobilinogen synthase (EC 4.2.1.24), encoded by WP_031596786.1.
- H2O + 4 Porphobilinogen → Hydroxymethylbilane + 4 Ammonium in the cytosol. Hydroxymethylbilane synthase (EC 4.3.1.8), encoded by WP_031598355.1.
- Hydroxymethylbilane → H2O + Uroporphyrinogen III in the cytosol. Uroporphyrinogen-III synthase (EC 4.2.1.75), encoded by HO274_RS08120 [WP_051862598_1].
- 2 S-Adenosyl-L-methionine + Uroporphyrinogen III → 2 S-Adenosyl-L-homocysteine + Dihydrosirohydrochlorin + H+ in the cytosol. Uroporphyrinogen methyltransferase (EC 2.1.1.107), encoded by WP_051862599.1 or WP_084189910.1.
- Dihydrosirohydrochlorin + NAD+ → H+ + NADH + Sirohydrochlorin in the cytosol. Sirohydrochlorin dehydrogenase (NAD) (EC 1.3.1.76), encoded by WP_084189910.1.
- 4 H+ + Uroporphyrinogen III → 4 CO2 + Coproporphyrinogen III in the cytosol. Uroporphyrinogen decarboxylase (uroporphyrinogen III) (EC 4.1.1.37), encoded by WP_031596792.1.
- Coproporphyrinogen III + 2 H+ + O2 → 2 CO2 + 2 H2O + Protoporphyrinogen IX in the cytosol. Coproporphyrinogen oxidase (O2 required) (EC 1.3.3.3), encoded by WP_051862484.1.
- 1.5 O2 + Protoporphyrinogen IX → 3 H2O + Protoporphyrin in the cytosol. Protoporphyrinogen oxidase (aerobic) (EC 1.3.3.4), encoded by HO274_RS05250 [WP_031595685_1] or WP_031596047.1.
- 2 S-Adenosyl-L-methionine + Coproporphyrinogen III → 2 CO2 + 2 5'-Deoxyadenosine + 2 L-Methionine + Protoporphyrinogen IX in the cytosol. Oxygen Independent coproporphyrinogen-III oxidase (EC 1.3.99.22), encoded by WP_035417017.1 or WP_082783075.1.
- L-Glutamate + 2-Oxo-3-hydroxy-4-phosphobutanoate ⇌ 2-Oxoglutarate + O-Phospho-4-hydroxy-L-threonine in the cytosol. O-Phospho-4-hydroxy-L-threonine:2-oxoglutarate aminotransferase (EC 2.6.1.52), encoded by serC [WP_031596206_1].
- H2O + O-Phospho-4-hydroxy-L-threonine → 4-Hydroxy-L-threonine + Phosphate in the cytosol. 4-Hydroxy-L-threonine synthase (EC 4.2.3.1), encoded by WP_082783195.1.
- 4-Hydroxy-L-threonine + ATP → ADP + H+ + O-Phospho-4-hydroxy-L-threonine in the cytosol. 4-Hydroxy-L-threonine kinase (EC 2.7.1), no gene assigned.
- 2-Demethylmenaquinol 8 + S-Adenosyl-L-methionine → S-Adenosyl-L-homocysteine + H+ + Menaquinol 8 in the cytosol. S-adenosylmethione:2-demthylmenaquinole methyltransferase (menaquinone 8) (EC 2.1.1.163), encoded by WP_031595693.1.
- 5-amino-1-(5-phospho-D-ribosyl)imidazole + H2O + NAD+ → 4-Amino-2-methyl-5-phosphomethylpyrimidine + 2 Formate + 3 H+ + NADH in the cytosol. 4-amino-2-methyl-5-phosphomethylpyrimidine synthetase, encoded by thiC [WP_031596795_1].
- 4-Amino-2-methyl-5-phosphomethylpyrimidine + ATP → 2-Methyl-4-amino-5-hydroxymethylpyrimidine diphosphate + ADP in the cytosol. Phosphomethylpyrimidine kinase (EC 2.7.4.7), encoded by WP_031596781.1 or WP_031596782.1.
- L-Aspartate + H+ → Beta-Alanine + CO2 in the cytosol. Aspartate 1-decarboxylase (EC 4.1.1.15), encoded by panD [WP_031596994_1] or WP_031598773.1.
- Beta-Alanine + ATP + (R)-Pantoate → AMP + H+ + (R)-Pantothenate + Diphosphate in the cytosol. Pantothenate synthase (EC 6.3.2.1), encoded by WP_031595180.1.
- ATP + (R)-Pantothenate → D-4'-Phosphopantothenate + ADP + H+ in the cytosol. Pantothenate kinase (EC 2.7.1.33), encoded by HO274_RS10350 [WP_051861944_1].
- D-4'-Phosphopantothenate + CTP + L-Cysteine → N-((R)-4-Phosphopantothenoyl)-L-cysteine + CMP + H+ + Diphosphate in the cytosol. Phosphopantothenate-cysteine ligase (EC 6.3.2.5), encoded by WP_051862434.1.
- N-((R)-4-Phosphopantothenoyl)-L-cysteine + H+ → CO2 + Pantetheine 4'-phosphate in the cytosol. Phosphopantothenoylcysteine decarboxylase (EC 4.1.1.36), encoded by WP_051862434.1.
- ATP + H+ + Pantetheine 4'-phosphate → Dephospho-CoA + Diphosphate in the cytosol. Pantetheine-phosphate adenylyltransferase (EC 2.7.7.3), encoded by coaD [WP_031595634_1].
- ATP + Dephospho-CoA → ADP + CoA + H+ in the cytosol. Dephospho-CoA kinase (EC 2.7.1.24), encoded by coaE [WP_031595621_1].
- L-Aspartate + Ubiquinone-8 → H+ + Iminoaspartate + Ubiquinol-8 in the cytosol. L-aspartate oxidase, encoded by WP_031596989.1.
- L-Aspartate + Fumarate → H+ + Iminoaspartate + Succinate in the cytosol. L-aspartate oxidase (EC 1.5.99), encoded by WP_031596989.1.
- L-Aspartate + O2 → H+ + Hydrogen peroxide + Iminoaspartate in the cytosol. L-aspartate oxidase (EC 1.4.3.16), encoded by WP_031596989.1.
- L-Cysteine + Dethiobiotin → L-Alanine + Biotin + 2 H+ in the cytosol. Biotin synthase (ala-L producing), encoded by bioB [WP_031597509_1].
- S-Adenosyl-L-methionine + Dethiobiotin + Sulfur → Biotin + 5'-Deoxyadenosine + H+ + L-Methionine in the cytosol. Biotin synthase (EC 2.8.1.6), encoded by bioB [WP_031597509_1].
- D-Ribulose 5-phosphate → 3,4-dihydroxy-2-butanone 4-phosphate + Formate + H+ in the cytosol. 3,4-Dihydroxy-2-butanone-4-phosphate synthase (EC 4.1.99.12), encoded by WP_031597451.1 or ribA [WP_035417296_1].
- 4-(1-D-Ribitylamino)-5-aminouracil + 3,4-dihydroxy-2-butanone 4-phosphate → 6,7-Dimethyl-8-(1-D-ribityl)lumazine + 2 H2O + Phosphate in the cytosol. Riboflavin synthase (EC 2.5.1.78), encoded by ribH [WP_031597450_1] or (ribH [WP_031597450_1] and HO274_RS06000 [WP_031597452_1]).
- 2 6,7-Dimethyl-8-(1-D-ribityl)lumazine → 4-(1-D-Ribitylamino)-5-aminouracil + Riboflavin in the cytosol. Riboflavin synthase (EC 2.5.1.9), encoded by ribH [WP_031597450_1] or HO274_RS06000 [WP_031597452_1] or (ribH [WP_031597450_1] and HO274_RS06000 [WP_031597452_1]).
- ATP + Riboflavin → ADP + FMN + H+ in the cytosol. Riboflavin kinase (EC 2.7.1.26), encoded by WP_051861949.1.
- ATP + FMN + H+ → FAD + Diphosphate in the cytosol. FMN adenylyltransferase (EC 2.7.7.2), encoded by WP_051861949.1.
- FMN + H+ + NADH → Reduced FMN + NAD+ in the cytosol. FMN reductase (EC 1.5.1.42), encoded by WP_031597598.1.
- H+ + O-Succinylbenzoyl-CoA → 1,4-dihydroxy-2-napthoyl-CoA + H2O in the cytosol. 1,4-dihydroxy-2-napthoyl-CoA synthase, no gene assigned.
- 1,4-dihydroxy-2-napthoyl-CoA + H2O → CoA + 1,4-Dihydroxy-2-naphthoate + H+ in the cytosol. 1,4-dihydroxy-2-napthoyl-CoA thioesterase, encoded by WP_031595440.1.
- D-Erythrose 4-phosphate + H2O + NAD+ ⇌ 4-Phospho-D-erythronate + 2 H+ + NADH in the cytosol. Erythrose 4-phosphate dehydrogenase (EC 1.2.1.72), no gene assigned.
- 4-Phospho-D-erythronate + NAD+ ⇌ H+ + NADH + 2-Oxo-3-hydroxy-4-phosphobutanoate in the cytosol. Erythronate 4-phosphate (4per) dehydrogenase (EC 1.1.1.290), no gene assigned.
- ATP + GDP → AMP + H+ + Guanosine 3',5'-bis(diphosphate) in the cytosol. GDP diphosphokinase (EC 2.7.6.5), encoded by WP_051862113.1 or WP_051862354.1.
- H2O + Guanosine 3',5'-bis(diphosphate) → GDP + Diphosphate in the cytosol. Guanosine-3',5'-bis(diphosphate) 3'-diphosphatase (EC 3.1.7.2), encoded by WP_051862113.1.
- GTP + H2O → 2-Amino-4-hydroxy-6-(erythro-1,2,3-trihydroxypropyl)dihydropteridine triphosphate + Formate + H+ in the cytosol. GTP cyclohydrolase I (EC 3.5.4.16), encoded by queF [WP_031597800_1] or WP_035417050.1.
- 2-Amino-4-hydroxy-6-(erythro-1,2,3-trihydroxypropyl)dihydropteridine triphosphate + H2O → Dihydroneopterin monophosphate + H+ + Diphosphate in the cytosol. Dihydroneopterin triphosphate pyrophosphatase (EC 3.6.1.67), encoded by nudB [WP_031595593_1] or WP_031596820.1 or HO274_RS06955 [WP_031598756_1] or WP_035417595.1 or WP_051862558.1.
- Dihydroneopterin monophosphate + H2O → Dihydroneopterin + Phosphate in the cytosol. Dihydroneopterin monophosphate dephosphorylase (EC 3.6.1.-), encoded by WP_031596820.1 or HO274_RS06955 [WP_031598756_1] or WP_051862558.1 or WP_082783445.1.
- Dihydroneopterin ⇌ 6-hydroxymethyl dihydropterin + Glycolaldehyde in the cytosol. Dihydroneopterin aldolase reversible (EC 4.1.2.25), no gene assigned.
- 6-hydroxymethyl dihydropterin + ATP → 6-hydroxymethyl-dihydropterin pyrophosphate + AMP + H+ in the cytosol. 6-hydroxymethyl-dihydropterin pyrophosphokinase (EC 2.7.6.3), encoded by folK [WP_051861763_1].
- GTP + 3 H2O → 2,5-Diamino-6-(ribosylamino)-4-(3H)-pyrimidinone 5'-phosphate + Formate + 2 H+ + Diphosphate in the cytosol. GTP cyclohydrolase II (25drapp) (EC 3.5.4.25), encoded by WP_031597451.1.
- 2,5-Diamino-6-(ribosylamino)-4-(3H)-pyrimidinone 5'-phosphate + H+ + H2O → 5-Amino-6-(5'-phosphoribosylamino)uracil + Ammonium in the cytosol. Diaminohydroxyphosphoribosylaminopryrimidine deaminase (25drapp) (EC 3.5.4.26), encoded by WP_031597453.1.
- 5-Amino-6-(5'-phosphoribosylamino)uracil + H+ + NADPH → 5-Amino-6-(5'-phosphoribitylamino)uracil + NADP+ in the cytosol. 5-amino-6-(5-phosphoribosylamino)uracil reductase (EC 1.1.1.193), encoded by WP_031597453.1.
- 5-Amino-6-(5'-phosphoribitylamino)uracil + H2O → 4-(1-D-Ribitylamino)-5-aminouracil + Phosphate in the cytosol. Pyrimidine phosphatase (EC 3.1.3.-), no gene assigned.
- ATP + GTP → AMP + Guanosine 3'-diphosphate 5'-triphosphate + H+ in the cytosol. GTP diphosphokinase (EC 2.7.6.5), encoded by WP_051862354.1.
- Guanosine 3'-diphosphate 5'-triphosphate + H2O → GTP + Diphosphate in the cytosol. Guanosine 3'-diphosphate 5'-triphosphate 3'-diphosphatase (EC 3.1.7.2), encoded by WP_051862113.1.
- Guanosine 3'-diphosphate 5'-triphosphate + H2O → H+ + Phosphate + Guanosine 3',5'-bis(diphosphate) in the cytosol. Guanosine-5'-triphosphate,3'-diphosphate diphosphatase (EC 3.6.1.40), encoded by ppx [WP_031595517_1].
- 4-Amino-5-hydroxymethyl-2-methylpyrimidine + ATP → 4-Amino-2-methyl-5-phosphomethylpyrimidine + ADP + H+ in the cytosol. Hydroxymethylpyrimidine kinase (ATP) (EC 2.7.1.49), encoded by WP_031596781.1 or WP_031596782.1.
- H+ + Octanoyl-ACP (n-C8:0ACP) → Acyl carrier protein + Octanoate (protein bound) in the cytosol. Lipoyl(octanoyl) transferase, encoded by lipB [WP_082783060_1].
- 3-Methyl-2-oxobutanoate + H2O + 5,10-Methylenetetrahydrofolate → 2-Dehydropantoate + 5,6,7,8-Tetrahydrofolate in the cytosol. 3-methyl-2-oxobutanoate hydroxymethyltransferase (EC 2.1.2.11), encoded by WP_031597016.1.
- 2-Dehydropantoate + H+ + NADPH → NADP+ + (R)-Pantoate in the cytosol. 2-dehydropantoate 2-reductase (EC 1.1.1.169), encoded by WP_031596593.1.
- H2O + NAD+ → AMP + 2 H+ + NMN in the cytosol. NAD diphosphatase (EC 3.6.1.9), encoded by WP_035417600.1.
- ATP + H+ + NMN → NAD+ + Diphosphate in the cytosol. Nicotinamide-nucleotide adenylyltransferase (EC 2.7.7.18), encoded by nadD [WP_031595707_1].
- ATP + NAD+ → ADP + H+ + NADP+ in the cytosol. NAD kinase (EC 2.7.1.23), encoded by HO274_RS00945 [WP_031595255_1].
- H2O + NMN → Phosphate + N Ribosylnicotinamide C11H15N2O5 in the extracellular space. Nmn hydrolysis (EC 3.1.3.5), encoded by WP_051862670.1.
- H2O + Nicotinamide → Nicotinate + Ammonium in the cytosol. Nicotinamidase (EC 3.5.1.19), encoded by WP_031598317.1.
- S-Adenosyl-L-methionine + NADPH + L-Tyrosine → P-Cresol + 5'-Deoxyadenosine + Dehydroglycine + H+ + L-Methionine + NADP+ in the cytosol. Tyrosine lyase (EC 4.1.99.19), encoded by WP_031596483.1.

Genes: WP_082783195.1, pabB, WP_051862227.1, WP_031597720.1, WP_031595693.1, thiC, WP_031597453.1, panD, WP_031598773.1, WP_031596989.1, bioB, ispE, WP_051862484.1, WP_035417017.1, WP_082783075.1, WP_031597451.1, ribA, WP_051862550.1, WP_051862432.1, WP_031595440.1, WP_051861862.1, WP_031595958.1, ispH, rpsA, WP_031596820.1, HO274_RS06955, WP_051862558.1, WP_082783445.1, nudB, WP_035417595.1, coaE, WP_031596593.1, dxr, WP_031595960.1, hemH, WP_051861949.1, WP_031597598.1, hemL, WP_051862113.1, WP_051862354.1, WP_031596049.1, WP_031598109.1, WP_031598351.1, queF, WP_035417050.1, ppx, WP_031596552.1, cyoE, WP_031598355.1, WP_031596781.1, WP_031596782.1, folK, sufU, WP_051861901.1, WP_031598102.1, lipB, WP_031595663.1, WP_031596893.1, WP_031596850.1, WP_031596852.1, WP_031597016.1, WP_035417600.1, HO274_RS00945, nadD, WP_051862670.1, WP_031598317.1, WP_031596992.1, WP_031596423.1, serC, ubiB, WP_031595180.1, pdxJ, WP_031598035.1, HO274_RS10350, WP_031596786.1, WP_051862434.1, HO274_RS05250, WP_031596047.1, coaD, WP_031596990.1, ribH, HO274_RS06000, WP_084189910.1, thiS, WP_031597448.1, WP_031596483.1, uppS, WP_051862599.1, HO274_RS08120, WP_031596792.1